Organism: Trochodendron aralioides
Source: MapMan bin assignment (PLAZA 5.0)

Genes assigned to this bin (3):
- TAR622G0542
- TAR629G3012
- TAR371G0539

MapMan bin: Protein biosynthesis > ribosome biogenesis > large ribosomal subunit (LSU) > LSU proteome > component RPL34
Identifier: 17.1.2.1.34
Parent bin: Protein biosynthesis > ribosome biogenesis > large ribosomal subunit (LSU) > LSU proteome
